Pathway: Fructose and mannose metabolism - Brevundimonas mediterranea
KEGG pathway bmed00051
Organism: Brevundimonas mediterranea (Prokaryotes > Bacteria > Alphaproteobacteria > Brevundimonas)
The steps and any description are KEGG's general ones. This genome's genes are matched to them by orthology.
Class: Metabolism > Carbohydrate metabolism

Reactions
- D-Mannose 6-phosphate <=> D-Mannose 1-phosphate (R01818, EC 5.4.2.8). Catalysed by phosphomannomutase / phosphoglucomutase: GYM46_08525.
- D-Fructose => D-Fructose 6-phosphate. ATP + D-Fructose <=> ADP + D-Fructose 6-phosphate (R00760, EC 2.7.1.4). Catalysed by fructokinase: GYM46_02630.
- D-Fructose 1,6-bisphosphate => D-Fructose 6-phosphate. D-Fructose 1,6-bisphosphate + H2O <=> D-Fructose 6-phosphate + Orthophosphate (R00762, EC 3.1.3.11). Catalysed by fructose-1,6-bisphosphatase I: GYM46_12800.
- D-Fructose 1,6-bisphosphate <=> D-Glyceraldehyde 3-phosphate. D-Fructose 1,6-bisphosphate <=> Glycerone phosphate + D-Glyceraldehyde 3-phosphate (R01068, EC 4.1.2.13). Catalysed by fructose-bisphosphate aldolase, class II: GYM46_03945.
- D-Glyceraldehyde 3-phosphate <=> Glycerone phosphate (R01015, EC 5.3.1.1). Catalysed by triosephosphate isomerase (TIM): GYM46_14905.
- D-Fructose 1-phosphate <=> Glycerone phosphate + D-Glyceraldehyde (R02568, EC 4.1.2.13). Catalysed by fructose-bisphosphate aldolase, class II: GYM46_03945.
- D-Mannose => D-Mannose 6-phosphate. Protein N(pi)-phospho-L-histidine + D-Mannose <=> Protein histidine + D-Mannose 6-phosphate (R02630, EC 2.7.1.191). Catalysed by mannose PTS system EIIA component: GYM46_07795.
- L-Fucose => L-Fucono-1,5-lactone. L-Fucose + NAD+ <=> L-Fucono-1,5-lactone + NADH + H+ (R08926, EC 1.1.1.122). Catalysed by D-threo-aldose 1-dehydrogenase: GYM46_07750.
- D-Mannitol 1-phosphate <=> Mannitol. D-Mannitol 1-phosphate + H2O <=> Mannitol + Orthophosphate (R02167, EC 3.1.3.22). Catalysed by mannitol-1-/sugar-/sorbitol-6-phosphatase: GYM46_08665.
